Cyanoamino acid metabolism in Ashbya gossypii (strain ATCC 10895 / CBS 109.51 / FGSC 9923 / NRRL Y-1056)
Subsystem of Path2Models BMID000000141771, a genome-scale metabolic model of Ashbya gossypii (strain ATCC 10895 / CBS 109.51 / FGSC 9923 / NRRL Y-1056). It holds 5 reactions and 5 genes.
The model assigns no subsystems; reactions are grouped by the KEGG pathway of their KEGG reaction, so a group may be only a fragment of its pathway. Arrows are two-way because the pipeline did not curate directions.

reaction | equation | compartment | EC | gene rule | PMID
MNXR2619_i: 5,10-Methylenetetrahydrofolate:glycine hydroxymethyltransferase | (6R)-5,10-methylenetetrahydrofolate + H2O + glycine <-> L-serine + (6S)-5,6,7,8-tetrahydrofolate | intracellular | 2.1.2.1 | SHM2 or SHM1 | -
MNXR41383_i: (5-Glutamyl)-peptide:amino-acid 5-glutamyltransferase | H2O + gamma-Glutamyl-beta-cyanoalanine <-> H(+) + 3-cyano-L-alaninate + L-glutamate | intracellular | 2.3.2.2 | ECM38 | -
MNXR59575_i: gamma-Glutamyl-beta-aminopropiononitrile amidohydrolase | H2O + gamma-glutamyl-beta-aminopropiononitrile <-> β-aminopropionitrile + L-glutamate | intracellular | 2.3.2.2 | ECM38 | -
MNXR842_i: L-Asparagine amidohydrolase | NH4(+) + L-aspartate(1-) <-> L-asparagine zwitterion + H2O | intracellular | 3.5.1.1, 3.5.1.38, 3.5.5.4 | ASP1 or ASN2 | -
MNXR844_i: L-aspartate:ammonia ligase (AMP-forming) | H(+) + diphosphate(3-) + AMP + L-asparagine zwitterion <-> NH4(+) + ATP + L-aspartate(1-) | intracellular | 6.3.1.1, 6.3.5.4 | ASN2 or ASP1 | -